5-phospho-alpha-D-ribose 1-diphosphate biosynthesis in Streptomyces antioxidans

Class: Metabolic intermediate biosynthesis. Proteins placed by automatic annotation (unreviewed entries).

Sub-pathway: 5-phospho-alpha-D-ribose 1-diphosphate from D-ribose 5-phosphate (route I)
Step 1 of 1: ribose-phosphate diphosphokinase (EC 2.7.6.1). Genes: prs (VT50_0231740, A0A1V4CWE9)
  D-ribose 5-phosphate + ATP = 5-phospho-alpha-D-ribose 1-diphosphate + AMP + H(+) [RHEA:15609]
